# Proteasome - Rhizophagus irregularis
KEGG pathway rie03050
Organism: Rhizophagus irregularis (Eukaryotes > Fungi > Fungi incertae sedis > Mucoromycota)
The steps and any description are KEGG's general ones. This genome's genes are matched to them by orthology.
Class: Genetic Information Processing > Folding, sorting and degradation

## Genes
OCT59_014920: Proteasome subunit alpha 1 [K02725; EC 3.4.25.1]
OCT59_011148: Proteasome subunit alpha type-6 [K02730; EC 3.4.25.1]
OCT59_022492: uncharacterized protein [K03037]
OCT59_010820: 26S protease regulatory subunit 7 [K03061]
OCT59_005446: uncharacterized protein [K06691]
OCT59_018128: 26 proteasome complex subunit DSS1 [K10881]
